Organism: Avicennia marina
Source: MapMan bin assignment (PLAZA 5.0)

Genes assigned to this bin (1):
- MSTRG.9306

MapMan bin: Vesicle trafficking > endocytic trafficking > Retromer-mediated protein recycling > Retromer complex > component VPS26c
Identifier: 22.4.2.1.4
Parent bin: Vesicle trafficking > endocytic trafficking > Retromer-mediated protein recycling > Retromer complex
